Pathway: One carbon pool by folate - Streptomyces cinereoruber
KEGG pathway scin00670
Organism: Streptomyces cinereoruber (Prokaryotes > Bacteria > Actinomycetota > Streptomyces)
The steps and any description are KEGG's general ones. This genome's genes are matched to them by orthology.
Class: Metabolism > Metabolism of cofactors and vitamins

## Methionine degradation (module M00035, complete in this genome)
1. L-Methionine => S-Adenosyl-L-methionine. Orthophosphate + Diphosphate + S-Adenosyl-L-methionine <=> ATP + L-Methionine + H2O (R00177, EC 2.5.1.6). Catalysed by S-adenosylmethionine synthetase: CP977_06340.
2. S-Adenosyl-L-methionine => S-Adenosyl-L-homocysteine. S-Adenosyl-L-methionine + DNA cytosine <=> S-Adenosyl-L-homocysteine + 5-Methylcytosine in DNA (R04858, EC 2.1.1.37). Catalysed by DNA (cytosine-5)-methyltransferase 1: CP977_12815, CP977_12820, CP977_14875.
3. S-Adenosyl-L-homocysteine => L-Homocysteine. S-Adenosyl-L-homocysteine + H2O <=> Adenosine + L-Homocysteine (R00192, EC 3.13.2.1). Catalysed by adenosylhomocysteinase: CP977_13425.
4. L-Serine + L-Homocysteine => L-Cystathionine. L-Serine + L-Homocysteine <=> L-Cystathionine + H2O (R01290, EC 4.2.1.22). Catalysed by cystathionine beta-synthase: CP977_13740.

## C1-unit interconversion, prokaryotes (module M00140, partly present)
1. Tetrahydrofolate <=> 5,10-Methylenetetrahydrofolate. 5,10-Methylenetetrahydrofolate + Glycine + H2O <=> Tetrahydrofolate + L-Serine (R00945, EC 2.1.2.1). Catalysed by glycine hydroxymethyltransferase: CP977_21240, CP977_23665, CP977_24125.
2. 5,10-Methylenetetrahydrofolate <=> 5,10-Methenyltetrahydrofolate. 5,10-Methylenetetrahydrofolate + NADP+ <=> 5,10-Methenyltetrahydrofolate + NADPH (R01220, EC 1.5.1.5). Catalysed by methylenetetrahydrofolate dehydrogenase (NADP+) / methenyltetrahydrofolate cyclohydrolase: CP977_21150, CP977_32305.
3. 5,10-Methenyltetrahydrofolate <=> 10-Formyltetrahydrofolate. 5,10-Methenyltetrahydrofolate + H2O <=> 10-Formyltetrahydrofolate + H+ (R01655, EC 3.5.4.9). Catalysed by methylenetetrahydrofolate dehydrogenase (NADP+) / methenyltetrahydrofolate cyclohydrolase: CP977_21150, CP977_32305.
4. 10-Formyltetrahydrofolate <=> Tetrahydrofolate. Reaction R00943. No gene is listed for this step.

## Further reactions
  L-Cystathionine => L-Cysteine. L-Cystathionine + H2O <=> L-Cysteine + Ammonia + 2-Oxobutanoate (R01001, EC 4.4.1.1). Catalysed by cystathionine gamma-lyase: CP977_17725.
  Betaine aldehyde => Betaine. Betaine aldehyde + NAD+ + H2O <=> Betaine + NADH + 2 H+ (R02565, EC 1.2.1.8). Catalysed by betaine-aldehyde dehydrogenase: CP977_25055, CP977_25115.
  Betaine aldehyde => Betaine. Betaine aldehyde + NADP+ + H2O <=> Betaine + NADPH + 2 H+ (R02566, EC 1.2.1.8). Catalysed by betaine-aldehyde dehydrogenase: CP977_25055, CP977_25115.
  5-Methyltetrahydrofolate <=> Tetrahydrofolate. 5-Methyltetrahydrofolate + L-Homocysteine <=> Tetrahydrofolate + L-Methionine (R00946, EC 2.1.1.13). Catalysed by 5-methyltetrahydrofolate--homocysteine methyltransferase: metH (CP977_07255).
  Tetrahydrofolate <=> 5,10-Methylenetetrahydrofolate. [Protein]-S8-aminomethyldihydrolipoyllysine + Tetrahydrofolate <=> Dihydrolipoylprotein + 5,10-Methylenetetrahydrofolate + Ammonia (R04125, EC 2.1.2.10). Catalysed by glycine cleavage system T protein (aminomethyltransferase): gcvT (CP977_24135).
  5,10-Methylenetetrahydrofolate <=> Tetrahydrofolate. 5,10-Methylenetetrahydrofolate + dUMP + NADPH + H+ <=> Tetrahydrofolate + dTMP + NADP+ (R06613, EC 2.1.1.148). Catalysed by thymidylate synthase (FAD): CP977_25450.
  5,10-Methylenetetrahydrofolate => 5-Methyltetrahydrofolate. 5-Methyltetrahydrofolate + NAD+ <=> 5,10-Methylenetetrahydrofolate + NADH + H+ (R07168, EC 1.5.1.54). Catalysed by methylenetetrahydrofolate reductase (NADH): metF (CP977_09450).
  5,10-Methenyltetrahydrofolate => Folinic acid. Folinic acid <=> 5,10-Methenyltetrahydrofolate + H2O (R02300, EC 2.1.2.10). Catalysed by glycine cleavage system T protein (aminomethyltransferase): gcvT.
  Folinic acid => 5,10-Methenyltetrahydrofolate. ATP + Folinic acid + H+ <=> ADP + Orthophosphate + 5,10-Methenyltetrahydrofolate (R02301, EC 6.3.3.2). Catalysed by 5-formyltetrahydrofolate cyclo-ligase: CP977_14375.
  5,10-Methenyltetrahydrofolate => Tetrahydrofolate. 5'-Phosphoribosylglycinamide + 5,10-Methenyltetrahydrofolate + H2O <=> 5'-Phosphoribosyl-N-formylglycinamide + Tetrahydrofolate (R04326, EC 2.1.2.2). Catalysed by phosphoribosylglycinamide formyltransferase 1: CP977_14585, CP977_21130.
  10-Formyltetrahydrofolate => Tetrahydrofolate. 10-Formyltetrahydrofolate + H2O <=> Formate + Tetrahydrofolate (R00944, EC 3.5.1.10). Catalysed by formyltetrahydrofolate deformylase: purU (CP977_20015).
  10-Formyltetrahydrofolate <=> Tetrahydrofolate. 10-Formyltetrahydrofolate + 5'-Phosphoribosylglycinamide <=> Tetrahydrofolate + 5'-Phosphoribosyl-N-formylglycinamide (R04325, EC 2.1.2.2). Catalysed by phosphoribosylglycinamide formyltransferase 1: CP977_14585, CP977_21130.
  10-Formyltetrahydrofolate <=> Tetrahydrofolate. 10-Formyltetrahydrofolate + 1-(5'-Phosphoribosyl)-5-amino-4-imidazolecarboxamide <=> Tetrahydrofolate + 1-(5'-Phosphoribosyl)-5-formamido-4-imidazolecarboxamide (R04560, EC 2.1.2.3). Catalysed by phosphoribosylaminoimidazolecarboxamide formyltransferase / IMP cyclohydrolase: purH (CP977_21135).
  L-Homocysteine => L-Methionine. S-Methyl-L-methionine + L-Homocysteine <=> 2 L-Methionine (R11063, EC 2.1.1.10). Catalysed by homocysteine S-methyltransferase: CP977_26270.

## Other genes on the map
  gcvP (CP977_05860): glycine dehydrogenase (aminomethyl-transferring) [K00281; EC 1.4.4.2]
  lpdA (CP977_09830): dihydrolipoyl dehydrogenase [K00382; EC 1.8.1.4]
  lpdA (CP977_17875): dihydrolipoyl dehydrogenase [K00382; EC 1.8.1.4]
  gcvH (CP977_24130): glycine cleavage system protein GcvH [K02437]

## Compounds on the reference map, across all species
ATP; S-Adenosyl-L-methionine; S-Adenosyl-L-homocysteine; Glycine; L-Serine; L-Methionine; L-Cysteine; Tetrahydrofolate; Choline; 5,10-Methylenetetrahydrofolate; L-Homocysteine; Adenosine; Sarcosine; 10-Formyltetrahydrofolate; dTMP; dUMP; Dihydrofolate; 5-Methyltetrahydrofolate; 5,10-Methenyltetrahydrofolate; Folate; Betaine aldehyde; 5-Formiminotetrahydrofolate; Betaine; N,N-Dimethylglycine; L-Cystathionine; Folinic acid

## Modules complete in this genome
  Methionine degradation (M00035)
  Cysteine biosynthesis, homocysteine + serine => cysteine (M00338)
  Glycine cleavage system (M00621)

## Related pathways
  Glycine, serine and threonine metabolism; Cysteine and methionine metabolism; Folate biosynthesis
